AGORA2 Oscillibacter ruminantium GH1: Butanoate metabolism
Organism: Oscillibacter ruminantium GH1
7 reactions and 13 genes.
Reactions are grouped by the subsystem they have in other AGORA2 strains.

1. acyl-CoA dehydrogenase (butanoyl-CoA) (ACOAD1i)
   crotonoyl-CoA(4-) + proton + Nicotinamide adenine dinucleotide - reduced -> Butanoyl-CoA + Nicotinamide adenine dinucleotide  (cytoplasm)
   Genes: ON16_RS11550 or ON16_RS10820 or ON16_RS11535 or ON16_RS15360

2. Butyryl-CoA:acetate CoA-transferase (BTCOAACCOAT), EC 2.8.3.8
   Acetate + Butanoyl-CoA -> Acetyl-CoA + Butyrate  (cytoplasm)

3. acetoin dehydrogenase complex (ACTNDH), EC 2.3.1.190
   (R)-Acetoin + Coenzyme A + Nicotinamide adenine dinucleotide <-> Acetaldehyde + Acetyl-CoA + proton + Nicotinamide adenine dinucleotide - reduced  (cytoplasm)
   Genes: ON16_RS11065 and ON16_RS08135 and (ON16_RS08125 or ON16_RS11075 or ON16_RS08090) and (ON16_RS11075 or ON16_RS08085 or ON16_RS08120)

4. Conversion of crotonoyl-CoA to butyryl-CoA by Bcd-Etf complex (BTCOADH)
   crotonoyl-CoA(4-) + Oxidized ferredoxin + 2 proton + 2 Nicotinamide adenine dinucleotide - reduced <-> Butanoyl-CoA + Reduced ferredoxin + 2 Nicotinamide adenine dinucleotide  (cytoplasm)

5. Ferredoxin:NAD oxidoreductase, generating a proton motive force (FDNADOX_H), EC 1.18.1.3
   Reduced ferredoxin [cytoplasm] + Nicotinamide adenine dinucleotide [cytoplasm] <-> Oxidized ferredoxin [cytoplasm] + proton [extracellular] + Nicotinamide adenine dinucleotide - reduced [cytoplasm]

6. acetoacetyl-CoA reductase reversible (PHPB2i)
   Acetoacetyl-CoA + proton + Nicotinamide adenine dinucleotide phosphate - reduced -> (S)-3-hydroxybutanoyl-CoA(4-) + Nicotinamide adenine dinucleotide phosphate  (cytoplasm)
   Genes: ON16_RS10825 or ON16_RS05720

7. (S)-3-Hydroxybutanoyl-coa[c] 3-epimerase (3HBCOAE), EC 5.1.2.3
   (S)-3-hydroxybutanoyl-CoA(4-) <-> (R)-3-hydroxybutanoyl-CoA(4-)  (cytoplasm)